One subsystem of EMBL GEMs Pelagicola litorisediminis CECT 8287, a genome-scale metabolic model of Pelagicola litorisediminis CECT 8287: 114 reactions and 70 genes.
The model file names no subsystems; reactions are grouped by the subsystem or pathway that their identifiers have in BiGG, VMH, KEGG or MetaCyc, so a group may be only a fragment of its pathway.

1. 1,2 diacylglycerol transport via flipping (periplasm to cytoplasm, n-C12:0)
   1,2-Diacyl-sn-glycerol (didodecanoyl, n-C12:0) [periplasm] => 1,2-Diacyl-sn-glycerol (didodecanoyl, n-C12:0) [cytosol]

2. 1,2 diacylglycerol transport via flipping (periplasm to cytoplasm, n-C14:0)
   1,2-Diacyl-sn-glycerol (ditetradecanoyl, n-C14:0) [periplasm] => 1,2-Diacyl-sn-glycerol (ditetradecanoyl, n-C14:0) [cytosol]

3. 1,2 diacylglycerol transport via flipping (periplasm to cytoplasm, n-C14:1)
   1,2-Diacyl-sn-glycerol (ditetradec-7-enoyl, n-C14:1) [periplasm] => 1,2-Diacyl-sn-glycerol (ditetradec-7-enoyl, n-C14:1) [cytosol]

4. 1,2 diacylglycerol transport via flipping (periplasm to cytoplasm, n-C16:0)
   1,2-Diacyl-sn-glycerol (dihexadecanoyl, n-C16:0) [periplasm] => 1,2-Diacyl-sn-glycerol (dihexadecanoyl, n-C16:0) [cytosol]

5. 1,2 diacylglycerol transport via flipping (periplasm to cytoplasm, n-C16:1)
   1,2-Diacyl-sn-glycerol (dihexadec-9-enoyl, n-C16:1) [periplasm] => 1,2-Diacyl-sn-glycerol (dihexadec-9-enoyl, n-C16:1) [cytosol]

6. 1,2 diacylglycerol transport via flipping (periplasm to cytoplasm, n-C18:0)
   1,2-Diacyl-sn-glycerol (dioctadecanoyl, n-C18:0) [periplasm] => 1,2-Diacyl-sn-glycerol (dioctadecanoyl, n-C18:0) [cytosol]

7. 1,2 diacylglycerol transport via flipping (periplasm to cytoplasm, n-C18:1)
   1,2-Diacyl-sn-glycerol (dioctadec-11-enoyl, n-C18:1) [periplasm] => 1,2-Diacyl-sn-glycerol (dioctadec-11-enoyl, n-C18:1) [cytosol]

8. 2-Acyl-sn-glycero-3-phosphoethanolamine (n-C12:0) transporter via facilitated diffusion (periplasm)
   2-Acyl-sn-glycero-3-phosphoethanolamine (n-C12:0) [periplasm] => 2-Acyl-sn-glycero-3-phosphoethanolamine (n-C12:0) [cytosol]

9. 2-Acyl-sn-glycero-3-phosphoethanolamine (n-C14:0) transporter via facilitated diffusion (periplasm)
   2-Acyl-sn-glycero-3-phosphoethanolamine (n-C14:0) [periplasm] => 2-Acyl-sn-glycero-3-phosphoethanolamine (n-C14:0) [cytosol]

10. 2-Acyl-sn-glycero-3-phosphoethanolamine (n-C14:1) transporter via facilitated diffusion (periplasm)
   2-Acyl-sn-glycero-3-phosphoethanolamine (n-C14:1) [periplasm] => 2-Acyl-sn-glycero-3-phosphoethanolamine (n-C14:1) [cytosol]

11. 2-Acyl-sn-glycero-3-phosphoethanolamine (n-C16:0) transporter via facilitated diffusion (periplasm)
   2-Acyl-sn-glycero-3-phosphoethanolamine (n-C16:0) [periplasm] => 2-Acyl-sn-glycero-3-phosphoethanolamine (n-C16:0) [cytosol]

12. 2-Acyl-sn-glycero-3-phosphoethanolamine (n-C18:0) transporter via facilitated diffusion (periplasm)
   2-Acyl-sn-glycero-3-phosphoethanolamine (n-C18:0) [periplasm] => 2-Acyl-sn-glycero-3-phosphoethanolamine (n-C18:0) [cytosol]

13. 2-Acyl-sn-glycero-3-phosphoglycerol (n-C12:0) transporter via facilitated diffusion (periplasm)
   2-Acyl-sn-glycero-3-phosphoglycerol (n-C12:0) [periplasm] => 2-Acyl-sn-glycero-3-phosphoglycerol (n-C12:0) [cytosol]

14. 2-Acyl-sn-glycero-3-phosphoglycerol (n-C14:0) transporter via facilitated diffusion (periplasm)
   2-Acyl-sn-glycero-3-phosphoglycerol (n-C14:0) [periplasm] => 2-Acyl-sn-glycero-3-phosphoglycerol (n-C14:0) [cytosol]

15. 2-Acyl-sn-glycero-3-phosphoglycerol (n-C18:1) transporter via facilitated diffusion (periplasm)
   2-Acyl-sn-glycero-3-phosphoglycerol (n-C18:1) [periplasm] => 2-Acyl-sn-glycero-3-phosphoglycerol (n-C18:1) [cytosol]

16. 2DHGLCNkt tpp
   H+ [periplasm] + 2-Dehydro-D-gluconate [periplasm] => H+ [cytosol] + 2-Dehydro-D-gluconate [cytosol]

17. H+/Isovalerate symport (periplasm)
   H+ [periplasm] + 3-Methylbutanoic acid [periplasm] => H+ [cytosol] + 3-Methylbutanoic acid [cytosol]
   Genes: WP_085893117.1

18. Na+/Isovalerate symport (periplasm)
   Sodium [periplasm] + 3-Methylbutanoic acid [periplasm] => Sodium [cytosol] + 3-Methylbutanoic acid [cytosol]
   Genes: WP_085893117.1

19. 3OXOADPt LPAREN pp RPAREN
   H+ [periplasm] + 3-Oxoadipate [periplasm] <=> H+ [cytosol] + 3-Oxoadipate [cytosol]

20. 4-hydroxybenzoaldehyde transport in via proton symport  (periplasm)
   H+ [periplasm] + 4-Hydroxybenzaldehyde [periplasm] => H+ [cytosol] + 4-Hydroxybenzaldehyde [cytosol]

21. Acetate reversible transport via proton symport (periplasm)
   Acetate [periplasm] + H+ [periplasm] <=> Acetate [cytosol] + H+ [cytosol]
   Genes: WP_085893117.1

22. Na+/Acetate symport (periplasm)
   Acetate [periplasm] + Sodium [periplasm] <=> Acetate [cytosol] + Sodium [cytosol]
   Genes: WP_085893117.1

23. D-alanyl-D-alanine (DalaDala) transport via ABC system (periplasm)
   ATP [cytosol] + H2O [cytosol] + D-Alanyl-D-alanine [periplasm] => ADP [cytosol] + D-Alanyl-D-alanine [cytosol] + H+ [cytosol] + Phosphate [cytosol]
   Genes: (WP_085891322.1 and WP_085891323.1 and WP_085892734.1 and WP_085892735.1 and WP_085893943.1) or (WP_085891322.1 and WP_085892734.1 and WP_085892735.1 and WP_085893942.1 and WP_085893943.1)

24. Arsenite transporter via sodium antiport (periplasm)
   Arsenite [cytosol] + Sodium [periplasm] => Sodium [cytosol] + Arsenite [periplasm]
   Genes: WP_085890764.1

25. L-aspartate transport via ABC system (periplasm), EC 3.6.3.21
   ATP [cytosol] + H2O [cytosol] + L-Aspartate [periplasm] => ADP [cytosol] + L-Aspartate [cytosol] + H+ [cytosol] + Phosphate [cytosol]
   Genes: (WP_085892608.1 and WP_085892609.1 and WP_085892610.1 and WP_085892611.1) or (WP_085893694.1 and WP_085893695.1 and WP_085893696.1 and WP_085893697.1)

26. Butanol transport via proton symport (periplasm)
   H+ [periplasm] + Butanol [periplasm] <=> H+ [cytosol] + Butanol [cytosol]

27. Butyrate transport via proton symport, reversible (periplasm)
   Butyrate (n-C4:0) [periplasm] + H+ [periplasm] <=> Butyrate (n-C4:0) [cytosol] + H+ [cytosol]
   Genes: WP_085893117.1

28. Butyrate transport via sodium symport (periplasm)
   Butyrate (n-C4:0) [periplasm] + Sodium [periplasm] => Butyrate (n-C4:0) [cytosol] + Sodium [cytosol]
   Genes: WP_085893117.1

29. Benzaldehyde transport in via proton symport (periplasm)
   H+ [periplasm] + Benzaldehyde [periplasm] => H+ [cytosol] + Benzaldehyde [cytosol]

30. L-Cysteinylglycine (Cys-Gly) transport via ABC system (periplasm)
   ATP [cytosol] + H2O [cytosol] + Cys-Gly [periplasm] => ADP [cytosol] + Cys-Gly [cytosol] + H+ [cytosol] + Phosphate [cytosol]
   Genes: (WP_085891322.1 and WP_085891323.1 and WP_085892734.1 and WP_085892735.1 and WP_085893943.1) or (WP_085891322.1 and WP_085892734.1 and WP_085892735.1 and WP_085893942.1 and WP_085893943.1)

31. CO2 transporter via diffusion (periplasm)
   CO2 [periplasm] <=> CO2 [cytosol]
   Genes: none (spontaneous)

32. L-cysteine export via facilitated transport
   L-Cysteine [cytosol] => L-Cysteine [periplasm]
   Genes: WP_085891193.1 or WP_085893054.1 or WP_085893226.1

33. D-alanine transport in via proton symport (periplasm)
   D-Alanine [periplasm] + H+ [periplasm] => D-Alanine [cytosol] + H+ [cytosol]

34. Ethanol reversible transport via diffusion (periplasm)
   Ethanol [periplasm] <=> Ethanol [cytosol]
   Genes: none (spontaneous)

35. Fatty-acid--CoA ligase (isobutanoate transport via vectoral Co-A coupling)
   ATP [cytosol] + Coenzyme A [cytosol] + H+ [periplasm] + Isobutyrate [periplasm] => AMP [cytosol] + H+ [cytosol] + Diphosphate [cytosol] + Isobutyryl-CoA [cytosol]

36. Enterochelin transport2 via ABC system periplasm
   ATP [cytosol] + Enterochelin [cytosol] + H2O [cytosol] => ADP [cytosol] + H+ [cytosol] + Phosphate [cytosol] + Enterochelin [periplasm]
   Genes: WP_085891573.1

37. Sn-glycerol-3-phosphoglycerol transport via ABC system (periplasm)
   ATP [cytosol] + H2O [cytosol] + Glycerophosphoglycerol [periplasm] => ADP [cytosol] + Glycerophosphoglycerol [cytosol] + H+ [cytosol] + Phosphate [cytosol]

38. D-galacturonate transport via proton symport, reversible (periplasm)
   D-Galacturonate [periplasm] + H+ [periplasm] <=> D-Galacturonate [cytosol] + H+ [cytosol]
   Genes: WP_085891459.1

39. D-glucuronate transport via proton symport, reversible (periplasm)
   D-Glucuronate [periplasm] + H+ [periplasm] <=> D-Glucuronate [cytosol] + H+ [cytosol]
   Genes: WP_085891459.1

40. L-glutamate transport via ABC system (periplasm), EC 3.6.3.21
   ATP [cytosol] + H2O [cytosol] + L-Glutamate [periplasm] => ADP [cytosol] + L-Glutamate [cytosol] + H+ [cytosol] + Phosphate [cytosol]
   Genes: (WP_085892608.1 and WP_085892609.1 and WP_085892610.1 and WP_085892611.1) or (WP_085893694.1 and WP_085893695.1 and WP_085893696.1 and WP_085893697.1)

41. L-glutamate transport via proton symport, reversible (periplasm)
   L-Glutamate [periplasm] + H+ [periplasm] <=> L-Glutamate [cytosol] + H+ [cytosol]

42. Glycerol transport via channel (periplasm)
   Glycerol [cytosol] <=> Glycerol [periplasm]
   Genes: none (spontaneous)

43. Guanosine transport in via proton symport (periplasm)
   Guanosine [periplasm] + H+ [periplasm] => Guanosine [cytosol] + H+ [cytosol]

44. Reduced glutathione via ABC system (periplasm)
   ATP [cytosol] + H2O [cytosol] + Reduced glutathione [periplasm] => ADP [cytosol] + Reduced glutathione [cytosol] + H+ [cytosol] + Phosphate [cytosol]
   Genes: (WP_085890894.1 and WP_085891322.1 and WP_085891323.1 and WP_085891324.1) or (WP_085890894.1 and WP_085891322.1 and WP_085891323.1 and WP_085893943.1)

45. H2O transport via diffusion (periplasm)
   H2O [periplasm] <=> H2O [cytosol]
   Genes: none (spontaneous)

46. L-histidine transport via ABC system (periplasm), EC 3.6.3.21
   ATP [cytosol] + H2O [cytosol] + L-Histidine [periplasm] => ADP [cytosol] + H+ [cytosol] + L-Histidine [cytosol] + Phosphate [cytosol]
   Genes: WP_085892608.1 and WP_085892609.1 and WP_085892610.1 and WP_085892611.1

47. L-histidine reversible transport via proton symport (periplasm)
   H+ [periplasm] + L-Histidine [periplasm] <=> H+ [cytosol] + L-Histidine [cytosol]

48. L-isoleucine transport via ABC system (periplasm)
   ATP [cytosol] + H2O [cytosol] + L-Isoleucine [periplasm] => ADP [cytosol] + H+ [cytosol] + L-Isoleucine [cytosol] + Phosphate [cytosol]
   Genes: (WP_085892608.1 and WP_085892609.1 and WP_085892610.1 and WP_085892611.1) or (WP_085890803.1 and WP_085891403.1 and WP_085892710.1 and WP_085892728.1 and WP_085892729.1) or (WP_085890803.1 and WP_085891403.1 and WP_085892710.1 and WP_085892729.1 and WP_085893677.1) or (WP_085890803.1 and WP_085892710.1 and WP_085892728.1 and WP_085892729.1 and WP_085892935.1) or (WP_085890803.1 and WP_085892710.1 and WP_085892728.1 and WP_085892729.1 and WP_085894020.1)

49. KDO(2)-lipid IV A transport via ABC system (periplasm)
   ATP [cytosol] + H2O [cytosol] + KDO(2)-lipid IV(A) [cytosol] => ADP [cytosol] + H+ [cytosol] + Phosphate [cytosol] + KDO(2)-lipid IV(A) [periplasm]
   Genes: WP_085893131.1

50. L-leucine transport via ABC system (periplasm)
   ATP [cytosol] + H2O [cytosol] + L-Leucine [periplasm] => ADP [cytosol] + H+ [cytosol] + L-Leucine [cytosol] + Phosphate [cytosol]
   Genes: (WP_085890803.1 and WP_085892710.1 and WP_085892728.1 and WP_085892935.1) or (WP_085892608.1 and WP_085892609.1 and WP_085892610.1 and WP_085892611.1) or (WP_085890803.1 and WP_085891403.1 and WP_085892710.1 and WP_085892728.1 and WP_085892729.1) or (WP_085890803.1 and WP_085891403.1 and WP_085892710.1 and WP_085892729.1 and WP_085893677.1) or (WP_085890803.1 and WP_085892710.1 and WP_085892728.1 and WP_085892729.1 and WP_085892935.1) or (WP_085890803.1 and WP_085892710.1 and WP_085892728.1 and WP_085892729.1 and WP_085894020.1)

51. Methanol reversible transport via diffusion (periplasm)
   Methanol [periplasm] <=> Methanol [cytosol]
   Genes: none (spontaneous)

52. L-methionine transport via ABC system (periplasm)
   ATP [cytosol] + H2O [cytosol] + L-Methionine [periplasm] => ADP [cytosol] + H+ [cytosol] + L-Methionine [cytosol] + Phosphate [cytosol]
   Genes: WP_085892608.1 and WP_085892609.1 and WP_085892610.1 and WP_085892611.1

53. Oxalate:Formate antiporter (periplasm)
   Formate [cytosol] + Oxalate [periplasm] <=> Oxalate [cytosol] + Formate [periplasm]
   Genes: WP_085891330.1

54. Phosphatidate transport via ABC system (n-C12:0, periplasm)
   ATP [cytosol] + H2O [cytosol] + 1,2-didodecanoyl-sn-glycerol 3-phosphate [cytosol] => ADP [cytosol] + H+ [cytosol] + Phosphate [cytosol] + 1,2-didodecanoyl-sn-glycerol 3-phosphate [periplasm]
   Genes: WP_085893131.1

55. Phosphatidate transport via ABC system (n-C14:0, periplasm)
   ATP [cytosol] + H2O [cytosol] + 1,2-ditetradecanoyl-sn-glycerol 3-phosphate [cytosol] => ADP [cytosol] + H+ [cytosol] + Phosphate [cytosol] + 1,2-ditetradecanoyl-sn-glycerol 3-phosphate [periplasm]
   Genes: WP_085893131.1

56. Phosphatidate transport via ABC system (n-C14:1, periplasm)
   ATP [cytosol] + H2O [cytosol] + 1,2-ditetradec-7-enoyl-sn-glycerol 3-phosphate [cytosol] => ADP [cytosol] + H+ [cytosol] + Phosphate [cytosol] + 1,2-ditetradec-7-enoyl-sn-glycerol 3-phosphate [periplasm]
   Genes: WP_085893131.1

57. Phosphatidate transport via ABC system (n-C16:0, periplasm)
   ATP [cytosol] + H2O [cytosol] + 1,2-dihexadecanoyl-sn-glycerol 3-phosphate [cytosol] => ADP [cytosol] + H+ [cytosol] + Phosphate [cytosol] + 1,2-dihexadecanoyl-sn-glycerol 3-phosphate [periplasm]
   Genes: WP_085893131.1

58. Phosphatidate transport via ABC system (n-C16:1, periplasm)
   ATP [cytosol] + H2O [cytosol] + 1,2-dihexadec-9-enoyl-sn-glycerol 3-phosphate [cytosol] => ADP [cytosol] + H+ [cytosol] + Phosphate [cytosol] + 1,2-dihexadec-9-enoyl-sn-glycerol 3-phosphate [periplasm]
   Genes: WP_085893131.1

59. Phosphatidate transport via ABC system (n-C18:0, periplasm)
   ATP [cytosol] + H2O [cytosol] + 1,2-dioctadecanoyl-sn-glycerol 3-phosphate [cytosol] => ADP [cytosol] + H+ [cytosol] + Phosphate [cytosol] + 1,2-dioctadecanoyl-sn-glycerol 3-phosphate [periplasm]
   Genes: WP_085893131.1

60. Phosphatidate transport via ABC system (n-C18:1, periplasm)
   ATP [cytosol] + H2O [cytosol] + 1,2-dioctadec-11-enoyl-sn-glycerol 3-phosphate [cytosol] => ADP [cytosol] + H+ [cytosol] + Phosphate [cytosol] + 1,2-dioctadec-11-enoyl-sn-glycerol 3-phosphate [periplasm]
   Genes: WP_085893131.1

61. Phosphatidylethanolamine transport via ABC system (n-C12:0, periplasm)
   ATP [cytosol] + H2O [cytosol] + Phosphatidylethanolamine (didodecanoyl, n-C12:0) [cytosol] => ADP [cytosol] + H+ [cytosol] + Phosphate [cytosol] + Phosphatidylethanolamine (didodecanoyl, n-C12:0) [periplasm]
   Genes: WP_085892012.1 or WP_085893131.1

62. Phosphatidylethanolamine transport via ABC system (n-C14:0, periplasm)
   ATP [cytosol] + H2O [cytosol] + Phosphatidylethanolamine (ditetradecanoyl, n-C14:0) [cytosol] => ADP [cytosol] + H+ [cytosol] + Phosphate [cytosol] + Phosphatidylethanolamine (ditetradecanoyl, n-C14:0) [periplasm]
   Genes: WP_085893131.1

63. Phosphatidylethanolamine transport via ABC system (n-C14:1, periplasm)
   ATP [cytosol] + H2O [cytosol] + Phosphatidylethanolamine (ditetradec-7-enoyl, n-C14:1) [cytosol] => ADP [cytosol] + H+ [cytosol] + Phosphate [cytosol] + Phosphatidylethanolamine (ditetradec-7-enoyl, n-C14:1) [periplasm]
   Genes: WP_085893131.1

64. Phosphatidylethanolamine transport via ABC system (n-C16:0, periplasm)
   ATP [cytosol] + H2O [cytosol] + Phosphatidylethanolamine (dihexadecanoyl, n-C16:0) [cytosol] => ADP [cytosol] + H+ [cytosol] + Phosphate [cytosol] + Phosphatidylethanolamine (dihexadecanoyl, n-C16:0) [periplasm]
   Genes: WP_085892012.1 or WP_085893131.1

65. Phosphatidylethanolamine transport via ABC system (n-C16:1, periplasm)
   ATP [cytosol] + H2O [cytosol] + Phosphatidylethanolamine (dihexadec-9enoyl, n-C16:1) [cytosol] => ADP [cytosol] + H+ [cytosol] + Phosphate [cytosol] + Phosphatidylethanolamine (dihexadec-9enoyl, n-C16:1) [periplasm]
   Genes: WP_085892012.1 or WP_085893131.1

66. Phosphatidylethanolamine transport via ABC system (n-C18:0, periplasm)
   ATP [cytosol] + H2O [cytosol] + Phosphatidylethanolamine (dioctadecanoyl, n-C18:0) [cytosol] => ADP [cytosol] + H+ [cytosol] + Phosphate [cytosol] + Phosphatidylethanolamine (dioctadecanoyl, n-C18:0) [periplasm]
   Genes: WP_085892012.1 or WP_085893131.1

67. Phosphatidylethanolamine transport via ABC system (n-C18:1, periplasm)
   ATP [cytosol] + H2O [cytosol] + Phosphatidylethanolamine (dioctadec-11-enoyl, n-C18:1) [cytosol] => ADP [cytosol] + H+ [cytosol] + Phosphate [cytosol] + Phosphatidylethanolamine (dioctadec-11-enoyl, n-C18:1) [periplasm]
   Genes: WP_085892012.1 or WP_085893131.1

68. Phosphatidylglycerol transport via ABC system (n-C12:0, periplasm)
   ATP [cytosol] + H2O [cytosol] + Phosphatidylglycerol (didodecanoyl, n-C12:0) [cytosol] => ADP [cytosol] + H+ [cytosol] + Phosphate [cytosol] + Phosphatidylglycerol (didodecanoyl, n-C12:0) [periplasm]
   Genes: WP_085893131.1

69. Phosphatidylglycerol transport via ABC system (n-C14:0, periplasm)
   ATP [cytosol] + H2O [cytosol] + Phosphatidylglycerol (ditetradecanoyl, n-C14:0) [cytosol] => ADP [cytosol] + H+ [cytosol] + Phosphate [cytosol] + Phosphatidylglycerol (ditetradecanoyl, n-C14:0) [periplasm]
   Genes: WP_085893131.1

70. Phosphatidylglycerol transport via ABC system (n-C14:1, periplasm)
   ATP [cytosol] + H2O [cytosol] + Phosphatidylglycerol (ditetradec-7-enoyl, n-C14:1) [cytosol] => ADP [cytosol] + H+ [cytosol] + Phosphate [cytosol] + Phosphatidylglycerol (ditetradec-7-enoyl, n-C14:1) [periplasm]
   Genes: WP_085893131.1

71. Phosphatidylglycerol transport via ABC system (n-C16:0, periplasm)
   ATP [cytosol] + H2O [cytosol] + Phosphatidylglycerol (dihexadecanoyl, n-C16:0) [cytosol] => ADP [cytosol] + H+ [cytosol] + Phosphate [cytosol] + Phosphatidylglycerol (dihexadecanoyl, n-C16:0) [periplasm]
   Genes: WP_085893131.1

72. Phosphatidylglycerol transport via ABC system (n-C16:1, periplasm)
   ATP [cytosol] + H2O [cytosol] + Phosphatidylglycerol (dihexadec-9-enoyl, n-C16:1) [cytosol] => ADP [cytosol] + H+ [cytosol] + Phosphate [cytosol] + Phosphatidylglycerol (dihexadec-9-enoyl, n-C16:1) [periplasm]
   Genes: WP_085893131.1

73. Phosphatidylglycerol transport via ABC system (n-C18:0, periplasm)
   ATP [cytosol] + H2O [cytosol] + Phosphatidylglycerol (dioctadecanoyl, n-C18:0) [cytosol] => ADP [cytosol] + H+ [cytosol] + Phosphate [cytosol] + Phosphatidylglycerol (dioctadecanoyl, n-C18:0) [periplasm]
   Genes: WP_085893131.1

74. Phosphatidylglycerol transport via ABC system (n-C18:1, periplasm)
   ATP [cytosol] + H2O [cytosol] + Phosphatidylglycerol (dioctadec-11-enoyl, n-C18:1) [cytosol] => ADP [cytosol] + H+ [cytosol] + Phosphate [cytosol] + Phosphatidylglycerol (dioctadec-11-enoyl, n-C18:1) [periplasm]
   Genes: WP_085893131.1

75. Phosphatidylglycerophosphate transport via ABC system (n-C12:0, periplasm)
   ATP [cytosol] + H2O [cytosol] + Phosphatidylglycerophosphate (didodecanoyl, n-C12:0) [cytosol] => ADP [cytosol] + H+ [cytosol] + Phosphate [cytosol] + Phosphatidylglycerophosphate (didodecanoyl, n-C12:0) [periplasm]
   Genes: WP_085892012.1 or WP_085893131.1

76. Phosphatidylglycerophosphate transport via ABC system (n-C14:0, periplasm)
   ATP [cytosol] + H2O [cytosol] + Phosphatidylglycerophosphate (ditetradecanoyl, n-C14:0) [cytosol] => ADP [cytosol] + H+ [cytosol] + Phosphate [cytosol] + Phosphatidylglycerophosphate (ditetradecanoyl, n-C14:0) [periplasm]
   Genes: WP_085893131.1

77. Phosphatidylglycerophosphate transport via ABC system (n-C14:1, periplasm)
   ATP [cytosol] + H2O [cytosol] + Phosphatidylglycerophosphate (ditetradec-7-enoyl, n-C14:1) [cytosol] => ADP [cytosol] + H+ [cytosol] + Phosphate [cytosol] + Phosphatidylglycerophosphate (ditetradec-7-enoyl, n-C14:1) [periplasm]
   Genes: WP_085893131.1

78. Phosphatidylglycerophosphate transport via ABC system (n-C16:0, periplasm)
   ATP [cytosol] + H2O [cytosol] + Phosphatidylglycerophosphate (dihexadecanoyl, n-C16:0) [cytosol] => ADP [cytosol] + H+ [cytosol] + Phosphate [cytosol] + Phosphatidylglycerophosphate (dihexadecanoyl, n-C16:0) [periplasm]
   Genes: WP_085892012.1 or WP_085893131.1

79. Phosphatidylglycerophosphate transport via ABC system (n-C16:1, periplasm)
   ATP [cytosol] + H2O [cytosol] + Phosphatidylglycerophosphate (dihexadec-9-enoyl, n-C16:1) [cytosol] => ADP [cytosol] + H+ [cytosol] + Phosphate [cytosol] + Phosphatidylglycerophosphate (dihexadec-9-enoyl, n-C16:1) [periplasm]
   Genes: WP_085892012.1 or WP_085893131.1

80. Phosphatidylglycerophosphate transport via ABC system (n-C18:0, periplasm)
   ATP [cytosol] + H2O [cytosol] + Phosphatidylglycerophosphate (dioctadecanoyl, n-C18:0) [cytosol] => ADP [cytosol] + H+ [cytosol] + Phosphate [cytosol] + Phosphatidylglycerophosphate (dioctadecanoyl, n-C18:0) [periplasm]
   Genes: WP_085892012.1 or WP_085893131.1

81. Phosphatidylglycerophosphate transport via ABC system (n-C18:1, periplasm)
   ATP [cytosol] + H2O [cytosol] + Phosphatidylglycerophosphate (dioctadec-11-enoyl, n-C18:1) [cytosol] => ADP [cytosol] + H+ [cytosol] + Phosphate [cytosol] + Phosphatidylglycerophosphate (dioctadec-11-enoyl, n-C18:1) [periplasm]
   Genes: WP_085892012.1 or WP_085893131.1

82. Phosphate transport in via three Na+ symporter (periplasm)
   3 Sodium [periplasm] + Phosphate [periplasm] => 3 Sodium [cytosol] + Phosphate [cytosol]
   Genes: WP_085893098.1

83. H+/Propionate symporter (periplasm)
   H+ [periplasm] + Propionate (n-C3:0) [periplasm] => H+ [cytosol] + Propionate (n-C3:0) [cytosol]
   Genes: WP_085893117.1

84. Na+/Propionate symporter (periplasm)
   Sodium [periplasm] + Propionate (n-C3:0) [periplasm] => Sodium [cytosol] + Propionate (n-C3:0) [cytosol]
   Genes: WP_085893117.1

85. L-proline transport via ABC system (periplasm)
   ATP [cytosol] + H2O [cytosol] + L-Proline [periplasm] => ADP [cytosol] + H+ [cytosol] + Phosphate [cytosol] + L-Proline [cytosol]
   Genes: (WP_085893110.1 and WP_085893112.1) or (WP_085892608.1 and WP_085892609.1 and WP_085892610.1 and WP_085892611.1)

86. L-Prolinylglycine (Pro-Gly) transport via ABC system (periplasm)
   ATP [cytosol] + H2O [cytosol] + L-Prolinylglycine [periplasm] => ADP [cytosol] + H+ [cytosol] + Phosphate [cytosol] + L-Prolinylglycine [cytosol]
   Genes: (WP_085891322.1 and WP_085891323.1 and WP_085892734.1 and WP_085892735.1 and WP_085893943.1) or (WP_085891322.1 and WP_085892734.1 and WP_085892735.1 and WP_085893942.1 and WP_085893943.1)

87. Putrescine transport via ABC system (periplasm), EC 3.6.3.31
   ATP [cytosol] + H2O [cytosol] + Putrescine [periplasm] => ADP [cytosol] + H+ [cytosol] + Phosphate [cytosol] + Putrescine [cytosol]
   Genes: WP_085891035.1 or (WP_085890319.1 and WP_085893502.1 and WP_085893527.1 and WP_085893912.1) or (WP_085891026.1 and WP_085891027.1 and WP_085891028.1 and WP_085891029.1) or (WP_085891026.1 and WP_085891027.1 and WP_085891028.1 and WP_085891031.1) or (WP_085891035.1 and WP_085891036.1 and WP_085891037.1 and WP_085891455.1)

88. Putrescine/ornithine antiporter (periplasm)
   Ornithine [cytosol] + Putrescine [periplasm] <=> Putrescine [cytosol] + Ornithine [periplasm]

89. Arginine/ornithine antiporter (periplasm)
   Ornithine [cytosol] + L-Arginine [periplasm] <=> L-Arginine [cytosol] + Ornithine [periplasm]
   Genes: WP_085891686.1

90. L-arginine transport out via proton antiport (cytoplasm to periplasm)
   L-Arginine [cytosol] + H+ [periplasm] => H+ [cytosol] + L-Arginine [periplasm]
   Genes: WP_085893771.1

91. L-arginine transport via ABC system (periplasm), EC 3.6.3.21
   ATP [cytosol] + H2O [cytosol] + L-Arginine [periplasm] => ADP [cytosol] + L-Arginine [cytosol] + H+ [cytosol] + Phosphate [cytosol]
   Genes: (WP_085892840.1 and WP_085892842.1 and WP_085893706.1) or (WP_085892608.1 and WP_085892609.1 and WP_085892610.1 and WP_085892611.1) or (WP_085892840.1 and WP_085892842.1 and WP_085893704.1 and WP_085893706.1)

92. Ornithine transport via ABC system (periplasm), EC 3.6.3.21
   ATP [cytosol] + H2O [cytosol] + Ornithine [periplasm] => ADP [cytosol] + H+ [cytosol] + Ornithine [cytosol] + Phosphate [cytosol]
   Genes: (WP_085892840.1 and WP_085892842.1 and WP_085893706.1) or (WP_085892840.1 and WP_085892842.1 and WP_085893704.1 and WP_085893706.1)

93. Pyruvate reversible transport via proton symport (periplasm)
   H+ [periplasm] + Pyruvate [periplasm] <=> H+ [cytosol] + Pyruvate [cytosol]
   Genes: WP_085893117.1

94. Pyruvate transport via sodium symport
   Sodium [periplasm] + Pyruvate [periplasm] => Sodium [cytosol] + Pyruvate [cytosol]
   Genes: WP_085893117.1

95. D-ribose transport via ABC system (periplasm), EC 3.6.3.17
   ATP [cytosol] + H2O [cytosol] + D-Ribose [periplasm] => ADP [cytosol] + H+ [cytosol] + Phosphate [cytosol] + D-Ribose [cytosol]
   Genes: WP_085893437.1

96. Salmochelin S4 transport via ABC system periplasm
   ATP [cytosol] + H2O [cytosol] + Salmochelin-S4 [cytosol] => ADP [cytosol] + H+ [cytosol] + Phosphate [cytosol] + Salmochelin-S4 [periplasm]
   Genes: WP_085891573.1

97. D Tartrate facilitated transport periplasm
   D-tartrate [periplasm] <=> D-tartrate [cytosol]

98. Taurine transport via ABC system (periplasm), EC 3.6.3.36
   ATP [cytosol] + H2O [cytosol] + Taurine [periplasm] => ADP [cytosol] + H+ [cytosol] + Phosphate [cytosol] + Taurine [cytosol]

99. UHBZ1t LPAREN pp RPAREN
   H+ [periplasm] + 4-Hydroxybenzoate [periplasm] <=> 4-Hydroxybenzoate [cytosol] + H+ [cytosol]

100. L-valine transport via ABC system (periplasm)
   ATP [cytosol] + H2O [cytosol] + L-Valine [periplasm] => ADP [cytosol] + H+ [cytosol] + Phosphate [cytosol] + L-Valine [cytosol]
   Genes: (WP_085892608.1 and WP_085892609.1 and WP_085892610.1 and WP_085892611.1) or (WP_085890803.1 and WP_085891403.1 and WP_085892710.1 and WP_085892728.1 and WP_085892729.1) or (WP_085890803.1 and WP_085891403.1 and WP_085892710.1 and WP_085892729.1 and WP_085893677.1) or (WP_085890803.1 and WP_085892710.1 and WP_085892728.1 and WP_085892729.1 and WP_085892935.1) or (WP_085890803.1 and WP_085892710.1 and WP_085892728.1 and WP_085892729.1 and WP_085894020.1)

101. Arsenate reversible transport via symport (periplasm)
   H+ [periplasm] + Arsenate [periplasm] <=> Arsenate [cytosol] + H+ [cytosol]

102. Arsenate transporter via sodium antiport (periplasm)
   Arsenate [cytosol] + Sodium [periplasm] => Sodium [cytosol] + Arsenate [periplasm]
   Genes: WP_085890764.1

103. D-arabinose transport via proton symport (periplasm)
   H+ [periplasm] + D Arabinose [periplasm] => H+ [cytosol] + D Arabinose [cytosol]

104. D-arabinose transport via proton antiport (periplasm)
   H+ [periplasm] + D Arabinose [cytosol] => H+ [cytosol] + D Arabinose [periplasm]
   Genes: WP_085891279.1

105. Indole transport via proton symport, irreversible (periplasm)
   H+ [cytosol] + Indole [cytosol] => H+ [periplasm] + Indole [periplasm]
   Genes: WP_085890482.1 or WP_085892010.1 or (WP_085890481.1 and WP_085893428.1) or (WP_085890481.1 and WP_085892122.1 and WP_085893428.1)

106. Indole transport via proton symport, reversible (periplasm)
   H+ [periplasm] + Indole [periplasm] <=> H+ [cytosol] + Indole [cytosol]

107. L-lysine transport via ABC system (periplasm), EC 3.6.3.21
   ATP [cytosol] + H2O [cytosol] + L-Lysine [periplasm] => ADP [cytosol] + H+ [cytosol] + L-Lysine [cytosol] + Phosphate [cytosol]
   Genes: (WP_085892840.1 and WP_085892842.1 and WP_085893706.1) or (WP_085892839.1 and WP_085892841.1 and WP_085893703.1 and WP_085893705.1) or (WP_085892840.1 and WP_085892842.1 and WP_085893704.1 and WP_085893706.1)

108. L-lysine transport out via proton antiport (cytoplasm to periplasm)
   L-Lysine [cytosol] + H+ [periplasm] => H+ [cytosol] + L-Lysine [periplasm]
   Genes: WP_085893426.1 or WP_085893771.1

109. Melibiose transport in via symport (periplasm)
   H+ [periplasm] + Melibiose [periplasm] => H+ [cytosol] + Melibiose [cytosol]
   Genes: WP_085891934.1

110. Melibiose transport in via antiport (periplasm)
   Melibiose [cytosol] + H+ [periplasm] => H+ [cytosol] + Melibiose [periplasm]

111. Spermidine transport via ABC system (periplasm), EC 3.6.3.31
   ATP [cytosol] + H2O [cytosol] + Spermidine [periplasm] => ADP [cytosol] + H+ [cytosol] + Phosphate [cytosol] + Spermidine [cytosol]
   Genes: (WP_085890319.1 and WP_085893502.1 and WP_085893527.1 and WP_085893912.1) or (WP_085891035.1 and WP_085891036.1 and WP_085891037.1 and WP_085891455.1)

112. Spermidine transport out via proton antiport (periplasm)
   Spermidine [cytosol] + H+ [periplasm] => H+ [cytosol] + Spermidine [periplasm]

113. L-threonine transport via ABC system (periplasm)
   ATP [cytosol] + H2O [cytosol] + L-Threonine [periplasm] => ADP [cytosol] + H+ [cytosol] + Phosphate [cytosol] + L-Threonine [cytosol]
   Genes: (WP_085890803.1 and WP_085891403.1 and WP_085892710.1 and WP_085892728.1 and WP_085892729.1) or (WP_085890803.1 and WP_085891403.1 and WP_085892710.1 and WP_085892729.1 and WP_085893677.1) or (WP_085890803.1 and WP_085892710.1 and WP_085892728.1 and WP_085892729.1 and WP_085892935.1) or (WP_085890803.1 and WP_085892710.1 and WP_085892728.1 and WP_085892729.1 and WP_085894020.1)

114. L-threonine efflux transport via proton antiport (periplasm)
   L-Threonine [cytosol] + H+ [periplasm] => H+ [cytosol] + L-Threonine [periplasm]
   Genes: WP_085890838.1

Genes: WP_085893117.1, WP_085891322.1, WP_085891323.1, WP_085892734.1, WP_085892735.1, WP_085893943.1, WP_085893942.1, WP_085892840.1, WP_085892842.1, WP_085893706.1, WP_085892608.1, WP_085892609.1, WP_085892610.1, WP_085892611.1, WP_085893704.1, WP_085891686.1, WP_085893771.1, WP_085890764.1, WP_085893694.1, WP_085893695.1, WP_085893696.1, WP_085893697.1, WP_085891193.1, WP_085893054.1, WP_085893226.1, WP_085891279.1, WP_085891573.1, WP_085891459.1, WP_085890894.1, WP_085891324.1, WP_085890803.1, WP_085891403.1, WP_085892710.1, WP_085892728.1, WP_085892729.1, WP_085893677.1, WP_085892935.1, WP_085894020.1, WP_085890482.1, WP_085892010.1, WP_085890481.1, WP_085893428.1, WP_085892122.1, WP_085893131.1, WP_085892839.1, WP_085892841.1, WP_085893703.1, WP_085893705.1, WP_085893426.1, WP_085891934.1, WP_085891330.1, WP_085892012.1, WP_085893098.1, WP_085893110.1, WP_085893112.1, WP_085891035.1, WP_085890319.1, WP_085893502.1, WP_085893527.1, WP_085893912.1, WP_085891026.1, WP_085891027.1, WP_085891028.1, WP_085891029.1, WP_085891031.1, WP_085891036.1, WP_085891037.1, WP_085891455.1, WP_085893437.1, WP_085890838.1

Subsystem: Transport, Inner Membrane